L-leucine biosynthesis in Paenochrobactrum gallinarii

Class: Amino-acid biosynthesis. Proteins placed by automatic annotation (unreviewed entries).

Sub-pathway: L-leucine from 3-methyl-2-oxobutanoate
Step 1 of 4: 2-isopropylmalate synthase (EC 2.3.3.13). Genes: leuA (FHS77_000359, A0A841M0E5)
  3-methyl-2-oxobutanoate + acetyl-CoA + H2O = (2S)-2-isopropylmalate + CoA + H(+) [RHEA:21524]
Step 2 of 4: 3-isopropylmalate dehydratase (EC 4.2.1.33). Genes: leuD (FHS77_001104, A0A841LUL3), leuC (FHS77_001393, A0A841LWC0)
  (2R,3S)-3-isopropylmalate = (2S)-2-isopropylmalate [RHEA:32287]
Step 3 of 4: 3-isopropylmalate dehydrogenase (EC 1.1.1.85). Genes: leuB (FHS77_001107, A0A841LR73)
  (2R,3S)-3-isopropylmalate + NAD(+) = 4-methyl-2-oxopentanoate + CO2 + NADH [RHEA:32271]
Step 4 of 4: branched-chain-amino-acid transaminase (EC 2.6.1.42). Genes: FHS77_001046 (A0A841LVD9)
  L-isoleucine + 2-oxoglutarate = (S)-3-methyl-2-oxopentanoate + L-glutamate [RHEA:24801]
  L-valine + 2-oxoglutarate = 3-methyl-2-oxobutanoate + L-glutamate [RHEA:24813]
  L-leucine + 2-oxoglutarate = 4-methyl-2-oxopentanoate + L-glutamate [RHEA:18321]
